One subsystem of Gut microbiome atlas model msp_0201, a genome-scale metabolic model of Akkermansia sp. KLE1605 (metagenomic species pangenome msp_0201): 8 reactions.
The model file names no subsystems; reactions are grouped by the subsystem or pathway that their identifiers have in BiGG, VMH, KEGG or MetaCyc, so a group may be only a fragment of its pathway.

- H2O + NADP + 2,5-Dioxopentanoate => NADPH + 2-Oxoglutarate + 2 H+ in the cytosol. 2,5-dioxopentanoate:NADP+ 5-oxidoreductase (EC 1.2.1.26), no gene assigned.
- UTP + Glucose-1-phosphate <=> PPi + UDP-glucose in the cytosol. UTP:alpha-D-glucose-1-phosphate uridylyltransferase (EC 2.7.7.9), no gene assigned.
- H2O + 2 NAD + UDP-glucose => 2 NADH + 3 H+ + UDPglucuronate in the cytosol. UDPglucose:NAD+ oxidoreductase (EC 1.1.1.22), no gene assigned.
- ATP + D-Lyxulose => ADP + D-Xylulose5-phosphate in the cytosol. ATP:D-xylulose 5-phosphotransferase (EC 2.7.1.17), no gene assigned.
- CTP + Ribitol 5-phosphate <=> PPi + CDP-ribitol in the cytosol. CTP:D-ribitol-5-phosphate cytidylyltransferase (EC 2.7.7.40), no gene assigned.
- D-Mannonate => H2O + 2-keto-3-deoxygluconate in the cytosol. D-mannonate hydro-lyase (EC 4.2.1.8), no gene assigned.
- NADPH + H+ + D-Lyxulose => NADP + D-Lyxitol in the cytosol. D-arabinitol:NADP+ oxidoreductase (EC 1.1.1.287), no gene assigned.
- NADP + D-Lyxitol <=> NADPH + H+ + D-Ribulose in the cytosol. D-arabinitol:NADP+ oxidoreductase (EC 1.1.1.287), no gene assigned.

Subsystem: Pentose and glucuronate interconversions